# Biosynthesis of various antibiotics - Streptomyces ambofaciens
KEGG pathway samb00998
Organism: Streptomyces ambofaciens (Prokaryotes > Bacteria > Actinomycetota > Streptomyces)
The steps and any description are KEGG's general ones. This genome's genes are matched to them by orthology.
Class: Metabolism > Biosynthesis of other secondary metabolites

## Reactions
Anthraniloyl-CoA => 2-Methylquinolin-4-ol. Anthraniloyl-CoA + 2 Malonyl-CoA <=> 2-Methylquinolin-4-ol + 3 CO2 + 3 CoA (R12049, EC 2.3.1.-). Catalysed by acyl carrier protein: SAM23877_7348, acpP (SAM23877_6976), acpP (SAM23877_2460), SAM23877_0422, SAM23877_3929.
L-Aspartate => (2S)-2-Nitrobutanedioate. L-Aspartate + 3 NADPH + 3 H+ + 3 Oxygen <=> (2S)-2-Nitrobutanedioate + 3 NADP+ + 4 H2O (R12907, EC 1.14.13.248). Catalysed by L-aspartate N-monooxygenase (nitrosuccinate-forming): SAM23877_0158.
(2S)-2-Nitrobutanedioate => Nitrite. (2S)-2-Nitrobutanedioate <=> Fumarate + Nitrite (R12947, EC 4.3.99.5). Catalysed by nitrosuccinate lyase: pcaB (SAM23877_0157).
